Organism: Limnovirga soli. Proteins placed by automatic annotation (unreviewed entries).

Member: gamma-glutamyltransferase (EC 2.3.2.2); glutathione gamma-glutamate hydrolase (EC 3.4.19.13). Genes: ggt (GD597_11415, A0A8J8FGR4)
  an N-terminal (5-L-glutamyl)-[peptide] + an alpha-amino acid = 5-L-glutamyl amino acid + an N-terminal L-alpha-aminoacyl-[peptide] [RHEA:23904]
  an S-substituted glutathione + H2O = an S-substituted L-cysteinylglycine + L-glutamate [RHEA:59468]
  glutathione + H2O = L-cysteinylglycine + L-glutamate [RHEA:28807]

Pathway: glutathione metabolism (sulfur metabolism) in Limnovirga soli.
